MapMan bin: Chromatin organisation > histone chaperone activities > histone chaperone (NAP)
Species: Carpinus fangiana
Database: MapMan bin assignment (PLAZA 5.0)
Identifier: 12.2.6
Parent bin: Chromatin organisation > histone chaperone activities

Genes assigned to this bin (1):
- Cfa003068
